Vitamin B2 metabolism in Acinetobacter pittii WC 136
Subsystem of AGORA2 Acinetobacter pittii WC 136, a genome-scale metabolic model of Acinetobacter pittii WC 136, version 2.01. It holds 13 reactions and 13 genes.

- D-ribulose 5-phosphate(2-) => 3,4-dihydroxy-2-butanone 4-phosphate + Formate + proton in the cytosol. 3,4-Dihydroxy-2-butanone-4-phosphate synthase (EC 4.1.99.12), encoded by 903916.3."2707_6.peg or 903916.3.3132_6".peg.
- 4-(1-D-Ribitylamino)-5-aminouracil + 3,4-dihydroxy-2-butanone 4-phosphate => 6,7-Dimethyl-8-(1-D-ribityl)lumazine + 2 Water + hydrogenphosphate in the cytosol. riboflavin synthase (EC 2.5.1.9), encoded by 903916.3.2706_8.peg.
- 2 6,7-Dimethyl-8-(1-D-ribityl)lumazine => 4-(1-D-Ribitylamino)-5-aminouracil + Riboflavin in the cytosol. riboflavin synthase (EC 2.5.1.9), encoded by 903916.3.3495_10.peg.
- ATP + Riboflavin => ADP + FMN + proton in the cytosol. Riboflavin Kinase (EC 2.7.1.26), encoded by 903916.3.3267_17_19.peg.
- ATP + FMN + proton => Flavin adenine dinucleotide oxidized + Diphosphate in the cytosol. FMN Adenylyltransferase (EC 2.7.7.2), encoded by 903916.3.3267_17_19.peg.
- FMN + proton + Nicotinamide adenine dinucleotide - reduced => Reduced FMN + Nicotinamide adenine dinucleotide in the cytosol. FMN reductase (EC 1.5.1.29), encoded by Acinetobacter_pittii_WC_136__.RAST.CDS.3929.
- 2,5-Diamino-6-(ribosylamino)-4-(3H)-pyrimidinone 5-phosphate + Water + proton => 5-Amino-6-(5-phosphoribosylamino)uracil + Ammonium in the cytosol. diaminohydroxyphosphoribosylaminopryrimidine deaminase (25drapp) (EC 3.5.4.26), encoded by 903916.3.3497_2_5.peg.
- 5-Amino-6-(5-phosphoribosylamino)uracil + proton + Nicotinamide adenine dinucleotide phosphate - reduced => 5-Amino-6-(5-phosphoribitylamino)uracil + Nicotinamide adenine dinucleotide phosphate in the cytosol. 5-amino-6-(5-phosphoribosylamino)uracil reductase (EC 1.1.1.193), encoded by 903916.3.3497_2_5.peg.
- 5-Amino-6-(5-phosphoribitylamino)uracil + Water => 4-(1-D-Ribitylamino)-5-aminouracil + hydrogenphosphate in the cytosol. pyrimidine phosphatase (EC 3.1.3.-), no gene assigned.
- GTP + 3 Water => 2,5-Diamino-6-hydroxy-4-(5-phosphoribosylamino)-pyrimidine + Formate + 2 proton + Diphosphate in the cytosol. GTP cyclohydrolase II (EC 3.5.4.25), encoded by 903916.3."1561.peg or 903916.3.2707_6".peg.
- 2,5-Diamino-6-hydroxy-4-(5-phosphoribosylamino)-pyrimidine + Water + proton => 5-Amino-6-(5-phosphoribosylamino)uracil + Ammonium in the cytosol. diaminohydroxyphosphoribosylaminopyrimidine deaminase (EC 3.5.4.26), encoded by Acinetobacter_pittii_WC_136__.RAST.CDS.3593 and Acinetobacter_pittii_WC_136__.RAST.CDS.3593.
- ATP + GTP => AMP + Guanosine 3-diphosphate 5-triphosphate + proton in the cytosol. GTP diphosphokinase (EC 2.7.6.5), encoded by Acinetobacter_pittii_WC_136__.RAST.CDS.1808 or Acinetobacter_pittii_WC_136__.RAST.CDS.1650.
- Water + NMN => hydrogenphosphate + N-Ribosylnicotinamide in the cytosol. 5-Nucleotidase (dTMP) (EC 3.1.3.35, 3.1.3.5, 3.1.3.89), encoded by Acinetobacter_pittii_WC_136__.RAST.CDS.133.

Genes: 903916.3.3497_2_5.peg, 903916.3."2707_6.peg, 903916.3.3132_6".peg, Acinetobacter_pittii_WC_136__.RAST.CDS.3593, 903916.3.3267_17_19.peg, Acinetobacter_pittii_WC_136__.RAST.CDS.3929, 903916.3."1561.peg, 903916.3.2707_6".peg, Acinetobacter_pittii_WC_136__.RAST.CDS.1808, Acinetobacter_pittii_WC_136__.RAST.CDS.1650, Acinetobacter_pittii_WC_136__.RAST.CDS.133, 903916.3.2706_8.peg, 903916.3.3495_10.peg